Murein Recycling in Flavobacterium marinum CGMCC 1 10825
Subsystem of EMBL GEMs Flavobacterium marinum CGMCC 1 10825, a genome-scale metabolic model of Flavobacterium marinum CGMCC 1 10825. It holds 29 reactions and 12 genes.
The model file names no subsystems; reactions are grouped by the subsystem or pathway that their identifiers have in BiGG, VMH, KEGG or MetaCyc, so a group may be only a fragment of its pathway.

reaction | equation | compartment | EC | gene rule | PMID
L-alanyl-gamma-L-glutamate peptidase | L-alanine-L-glutamate + H2O => L-Alanine + L-Glutamate | cytosol | 3.4.13.18 | WP_091096546.1 | -
Murein D,D-endopeptidase (murein4px4px4p) (periplasm) | H2O + Three disacharide linked murein units (tetrapeptide crosslinked tetrapeptide (A2pm->D-ala) & tetrapeptide corsslinked tetrapeptide (A2pm->D-ala)) (middle of chain) => Three disacharide linked murein units (tetrapeptide crosslinked tetrapeptide (A2pm->D-ala), one uncrosslinked tetrapaptide) (middle of chain) | periplasm | - | - | -
Murein lytic transglycosylase (murein4px4p4p) (periplasm) | Three disacharide linked murein units (tetrapeptide crosslinked tetrapeptide (A2pm->D-ala), one uncrosslinked tetrapaptide) (middle of chain) => N-Acetyl-D-glucosamine(anhydrous)N-Acetylmuramyl-tetrapeptide + Two disacharide linked murein units, tetrapeptide corsslinked tetrapeptide (A2pm->D-ala) (middle of chain) | periplasm | - | WP_091096751.1 | -
N-Acetyl-D-glucosamine(anhydrous)N-Acetylmuramyl-tetrapeptide amidase (periplasm) | N-Acetyl-D-glucosamine(anhydrous)N-Acetylmuramyl-tetrapeptide + H2O => L-alanine-D-glutamate-meso-2,6-diaminoheptanedioate-D-alanine + N-Acetyl-D-glucosamine(anhydrous)N-Acetylmuramic acid | periplasm | - | WP_091096495.1 | -
Tetrapeptide (LalaDgluMdapDala) transport via ABC system (periplasm) | ATP [cytosol] + H2O [cytosol] + L-alanine-D-glutamate-meso-2,6-diaminoheptanedioate-D-alanine [periplasm] => L-alanine-D-glutamate-meso-2,6-diaminoheptanedioate-D-alanine [cytosol] + ADP [cytosol] + H+ [cytosol] + Phosphate [cytosol] | several | - | - | -
Tetrapeptide L,D-carboxypeptidase | L-alanine-D-glutamate-meso-2,6-diaminoheptanedioate-D-alanine + H2O => L-alanine-D-glutamate-meso-2,6-diaminoheptanedioate + D-Alanine | cytosol | - | WP_091099522.1 | -
UDP-N-acetylmuramate:L-alanyl-gamma-D-glutamyl-meso-diaminopimelate ligase | L-alanine-D-glutamate-meso-2,6-diaminoheptanedioate + ATP + UDP-N-acetylmuramate => ADP + H+ + Phosphate + UDP-N-acetylmuramoyl-L-alanyl-D-gamma-glutamyl-meso-2,6-diaminopimelate | cytosol | - | WP_091100779.1 | -
UDP-N-acetylmuramate:L-alanyl-gamma-D-glutamyl-meso-diaminopimelate-D-alanine ligase | L-alanine-D-glutamate-meso-2,6-diaminoheptanedioate-D-alanine + ATP + UDP-N-acetylmuramate => ADP + H+ + Phosphate + UDP-N-acetylmuramoyl-L-alanyl-D-gamma-glutamyl-meso-2,6-diaminopimelate-D-alanine | cytosol | - | WP_091100779.1 | -
UDP-N-acetylmuramoyl-L-alanyl-D-gamma-glutamyl-meso-2,6-diaminopimelate-D-alanine L,D-carboxypeptidase | H2O + UDP-N-acetylmuramoyl-L-alanyl-D-gamma-glutamyl-meso-2,6-diaminopimelate-D-alanine => D-Alanine + UDP-N-acetylmuramoyl-L-alanyl-D-gamma-glutamyl-meso-2,6-diaminopimelate | cytosol | - | WP_091099522.1 | -
GlcNAc-anhMurNAc tetrapeptide transport in via proton symport (periplasm) | N-Acetyl-D-glucosamine(anhydrous)N-Acetylmuramyl-tetrapeptide [periplasm] + H+ [periplasm] => N-Acetyl-D-glucosamine(anhydrous)N-Acetylmuramyl-tetrapeptide [cytosol] + H+ [cytosol] | several | - | - | -
N-Acetyl-D-glucosamine(anhydrous)N-Acetylmuramyl-tetrapeptide amidase | N-Acetyl-D-glucosamine(anhydrous)N-Acetylmuramyl-tetrapeptide + H2O => L-alanine-D-glutamate-meso-2,6-diaminoheptanedioate-D-alanine + N-Acetyl-D-glucosamine(anhydrous)N-Acetylmuramic acid | cytosol | - | WP_091096495.1 | -
N-Acetyl-D-glucosamine(anhydrous)N-Acetylmuramyl beta -1,4-N-acetylglucosaminidase | N-Acetyl-D-glucosamine(anhydrous)N-Acetylmuramic acid + H2O => N-Acetyl-D-glucosamine + 1,6-anhydrous-N-Acetylmuramate | cytosol | - | WP_091095375.1 | -
N-acetylglucosamine kinase | N-Acetyl-D-glucosamine + ATP => N-Acetyl-D-glucosamine 6-phosphate + ADP + H+ | cytosol | 2.7.1.59 | - | -
1,6-anhydrous-N-Acetylmuramate kinase | 1,6-anhydrous-N-Acetylmuramate + ATP + H2O => N-acetylmuramate 6-phosphate + ADP + H+ | cytosol | - | WP_091096593.1 | -
N-Acetyl-D-glucosamine(anhydrous)N-Acetylmuramyl-tetrapeptide L,D-carboxypeptidase | N-Acetyl-D-glucosamine(anhydrous)N-Acetylmuramyl-tetrapeptide + H2O => D-Alanine + N-Acetyl-D-glucosamine(anhydrous)N-Acetylmuramyl-tripeptide | cytosol | - | WP_091099522.1 | -
N-Acetyl-D-glucosamine(anhydrous)N-Acetylmuramyl-tripeptide amidase | N-Acetyl-D-glucosamine(anhydrous)N-Acetylmuramyl-tripeptide + H2O => L-alanine-D-glutamate-meso-2,6-diaminoheptanedioate + N-Acetyl-D-glucosamine(anhydrous)N-Acetylmuramic acid | cytosol | - | WP_091096495.1 | -
N-Acetyl-D-glucosamine(anhydrous)N-Acetylmuramyl-tripeptide beta -1,4-N-acetylglucosaminidase | N-Acetyl-D-glucosamine(anhydrous)N-Acetylmuramyl-tripeptide + H2O => N-Acetyl-D-glucosamine + 1,6-anhydrous-N-Acetylmuramyl-tripeptide | cytosol | - | WP_091095375.1 | -
Anhydrous-N-Acetylmuramyl-tripeptide amidase | 1,6-anhydrous-N-Acetylmuramyl-tripeptide + H2O => L-alanine-D-glutamate-meso-2,6-diaminoheptanedioate + 1,6-anhydrous-N-Acetylmuramate | cytosol | - | WP_091096495.1 | -
N-Acetyl-D-glucosamine(anhydrous)N-Acetylmuramyl-tetrapeptide beta -1,4-N-acetylglucosaminidase | N-Acetyl-D-glucosamine(anhydrous)N-Acetylmuramyl-tetrapeptide + H2O => N-Acetyl-D-glucosamine + 1,6-anhydrous-N-Acetylmuramyl-tetrapeptide | cytosol | - | WP_091095375.1 | -
Anhydrous-N-Acetylmuramyl-tetrapeptide amidase | 1,6-anhydrous-N-Acetylmuramyl-tetrapeptide + H2O => L-alanine-D-glutamate-meso-2,6-diaminoheptanedioate-D-alanine + 1,6-anhydrous-N-Acetylmuramate | cytosol | - | WP_091096495.1 | -
Anhydrous-N-Acetylmuramyl-tetrapeptide L,D-carboxypeptidase | 1,6-anhydrous-N-Acetylmuramyl-tetrapeptide + H2O => D-Alanine + 1,6-anhydrous-N-Acetylmuramyl-tripeptide | cytosol | - | WP_091099522.1 | -
Murein D,D-endopeptidase (murein4px4p) (periplasm) | H2O + Two disacharide linked murein units, tetrapeptide corsslinked tetrapeptide (A2pm->D-ala) (middle of chain) => Two linked disacharide tetrapeptide murein units (uncrosslinked, middle of chain) | periplasm | - | - | -
Murein lytic transglycosylase (murein4p4p) (periplasm) | Two linked disacharide tetrapeptide murein units (uncrosslinked, middle of chain) => 2 N-Acetyl-D-glucosamine(anhydrous)N-Acetylmuramyl-tetrapeptide | periplasm | - | WP_091096751.1 | -
Murein L,D-endopeptidase (murein3px3p) (periplasm) | H2O + Two disacharide linked murein units, tripeptide crosslinked tripeptide (A2pm->A2pm) (middle of chain) => Two linked disacharide tripeptide murein units (uncrosslinked, middle of chain) | periplasm | - | WP_091095101.1 or WP_091096007.1 or WP_091096322.1 or WP_091097556.1 or WP_091098987.1 | -
Murein lytic transglycosylase (murein3p3p) (periplasm) | Two linked disacharide tripeptide murein units (uncrosslinked, middle of chain) => 2 N-Acetyl-D-glucosamine(anhydrous)N-Acetylmuramyl-tripeptide | periplasm | - | WP_091096751.1 | -
N-Acetyl-D-glucosamine(anhydrous)N-Acetylmuramyl-tripeptide amidase (periplasm) | N-Acetyl-D-glucosamine(anhydrous)N-Acetylmuramyl-tripeptide + H2O => L-alanine-D-glutamate-meso-2,6-diaminoheptanedioate + N-Acetyl-D-glucosamine(anhydrous)N-Acetylmuramic acid | periplasm | - | WP_091096495.1 | -
Tripeptide (LalaDgluMdap) transport via ABC system (periplasm) | ATP [cytosol] + H2O [cytosol] + L-alanine-D-glutamate-meso-2,6-diaminoheptanedioate [periplasm] => L-alanine-D-glutamate-meso-2,6-diaminoheptanedioate [cytosol] + ADP [cytosol] + H+ [cytosol] + Phosphate [cytosol] | several | - | - | -
Murein L,D-endopeptidase (murein5px3p) (periplasm) | H2O + Two disacharide linked murein units, pentapeptide corsslinked tripeptide (A2pm->A2pm) (middle of chain) => Two linked disacharide pentapeptide and tripeptide murein units (uncrosslinked, middle of chain) | periplasm | - | WP_091095101.1 or WP_091096007.1 or WP_091096322.1 or WP_091097556.1 or WP_091098987.1 | -
Murein lytic transglycosylase (murein4p3p) (periplasm) | Two linked disacharide tetrapeptide and tripeptide murein units (uncrosslinked, middle of chain) => N-Acetyl-D-glucosamine(anhydrous)N-Acetylmuramyl-tripeptide + N-Acetyl-D-glucosamine(anhydrous)N-Acetylmuramyl-tetrapeptide | periplasm | - | WP_091096751.1 | -

Genes: WP_091099522.1, WP_091096495.1, WP_091095375.1, WP_091096593.1, WP_091096546.1, WP_091095101.1, WP_091096007.1, WP_091096322.1, WP_091097556.1, WP_091098987.1, WP_091096751.1, WP_091100779.1